Pathway: beta-Alanine metabolism - Agromyces mangrovi Wang et al. 2018
KEGG pathway amav00410
Organism: Agromyces mangrovi Wang et al. 2018 (Prokaryotes > Bacteria > Actinomycetota > Agromyces)
The steps and any description are KEGG's general ones. This genome's genes are matched to them by orthology.
Class: Metabolism > Metabolism of other amino acids

## Reactions
- Propanoyl-CoA <=> Propenoyl-CoA. Propanoyl-CoA + Oxygen <=> Propenoyl-CoA + Hydrogen peroxide (R12356, EC 1.3.3.6). Catalysed by acyl-CoA oxidase: GCM10025877_09280.
- Propenoyl-CoA <=> 3-Hydroxypropionyl-CoA. 3-Hydroxypropionyl-CoA <=> Propenoyl-CoA + H2O (R03045, EC 4.2.1.17). Catalysed by 3-hydroxyacyl-CoA dehydrogenase / enoyl-CoA hydratase / 3-hydroxybutyryl-CoA epimerase: fadB (GCM10025877_29040).
- 3-Oxopropanoate => Acetyl-CoA. 3-Oxopropanoate + CoA + NAD+ <=> Acetyl-CoA + CO2 + NADH + H+ (R00705, EC 1.2.1.18, 1.2.1.27). Catalysed by malonate-semialdehyde dehydrogenase (acetylating) / methylmalonate-semialdehyde dehydrogenase: GCM10025877_13150, GCM10025877_20870.
- 3-Oxopropanoate => Acetyl-CoA. 3-Oxopropanoate + CoA + NADP+ <=> Acetyl-CoA + CO2 + NADPH + H+ (R00706, EC 1.2.1.18). Catalysed by malonate-semialdehyde dehydrogenase (acetylating) / methylmalonate-semialdehyde dehydrogenase: GCM10025877_13150, GCM10025877_20870.
- beta-Alanine <=> 3-Oxopropanoate. beta-Alanine + 2-Oxoglutarate <=> 3-Oxopropanoate + L-Glutamate (R00908, EC 2.6.1.19). Catalysed by 4-aminobutyrate aminotransferase / (S)-3-amino-2-methylpropionate transaminase / 5-aminovalerate transaminase: gabT (GCM10025877_20480), GCM10025877_26570, GCM10025877_28630.
- beta-Alanine => Pantothenate. ATP + (R)-Pantoate + beta-Alanine <=> AMP + Diphosphate + Pantothenate (R02473, EC 6.3.2.1). Catalysed by pantoate--beta-alanine ligase: panC (GCM10025877_09030).
- L-Aspartate => beta-Alanine. L-Aspartate <=> beta-Alanine + CO2 (R00489, EC 4.1.1.15). Catalysed by glutamate decarboxylase: gadB (GCM10025877_14970).
- 5,6-Dihydrouracil <=> 3-Ureidopropionate. 5,6-Dihydrouracil + H2O <=> 3-Ureidopropionate (R02269, EC 3.5.2.2). Catalysed by dihydropyrimidinase: GCM10025877_13210.
- 3-Ureidopropionate <=> beta-Alanine. 3-Ureidopropionate + H2O <=> beta-Alanine + CO2 + Ammonia (R00905, EC 3.5.1.6). Catalysed by beta-ureidopropionase: GCM10025877_13220.
- 3-Aminopropanal => beta-Alanine. 3-Aminopropanal + NAD+ + H2O <=> beta-Alanine + NADH + H+ (R00904, EC 1.2.1.3). Catalysed by aldehyde dehydrogenase (NAD+): GCM10025877_29320.
- 4-Aminobutyraldehyde => 4-Aminobutanoate. 4-Aminobutyraldehyde + NAD+ + H2O <=> 4-Aminobutanoate + NADH + H+ (R02549, EC 1.2.1.3). Catalysed by aldehyde dehydrogenase (NAD+): GCM10025877_29320.

## Compounds on the reference map, across all species
Acetyl-CoA; L-Aspartate; Malonyl-CoA; beta-Alanine; Propanoyl-CoA; Uracil; L-Histidine; 3-Oxopropanoate; Spermidine; 4-Aminobutanoate; Malonate; Carnosine; 5,6-Dihydrouracil; 4-Aminobutyraldehyde; Spermine; Propynoate; Pantothenate; Propenoyl-CoA; 1,3-Diaminopropane; 3-Hydroxypropanoate; N-Acetyl-beta-alanine; beta-Alanyl-N(pi)-methyl-L-histidine; beta-Alanyl-CoA; 3-Ureidopropionate; D-4'-Phosphopantothenate; Quinolinate; beta-Alanyl-L-arginine; beta-Alanyl-L-lysine; 3-Aminopropanal; 3-Hydroxypropionyl-CoA; beta-Nitropropanoate; 3-Aminopropiononitrile

## Related pathways
- Fatty acid biosynthesis; Pyrimidine metabolism; Alanine, aspartate and glutamate metabolism; Arginine and proline metabolism; Cyanoamino acid metabolism; Propanoate metabolism; Pantothenate and CoA biosynthesis
